A KEGG organism pathway
Organism: Mycobacterium tuberculosis H37Rv (Prokaryotes > Bacteria > Actinomycetota > Mycobacterium)
The steps and any description are KEGG's general ones. This genome's genes are matched to them by orthology.

[Reaction sequence 1]
1. L-Glutamate => 4-Aminobutanoate. L-Glutamate <=> 4-Aminobutanoate + CO2 (R00261, EC 4.1.1.15). Catalysed by glutamate decarboxylase: RVBD_3432c.
2. 4-Aminobutanoate <=> Succinate semialdehyde. 4-Aminobutanoate + 2-Oxoglutarate <=> Succinate semialdehyde + L-Glutamate (R01648, EC 2.6.1.19). Catalysed by 4-aminobutyrate aminotransferase / (S)-3-amino-2-methylpropionate transaminase / 5-aminovalerate transaminase: RVBD_2589.
3. Succinate semialdehyde => Succinate. Succinate semialdehyde + NAD+ + H2O <=> Succinate + NADH + H+ (R00713, EC 1.2.1.16). Catalysed by succinate-semialdehyde dehydrogenase / glutarate-semialdehyde dehydrogenase: RVBD_0234c, RVBD_1731. Alternatively: Succinate semialdehyde + NADP+ + H2O <=> Succinate + NADPH + H+ (R00714, EC 1.2.1.16, 1.2.1.79). Catalysed by succinate-semialdehyde dehydrogenase / glutarate-semialdehyde dehydrogenase: RVBD_0234c, RVBD_1731.

[Further reactions]
* L-Glutamate <=> Ammonia + 2-Oxoglutarate. L-Glutamate + NAD+ + H2O <=> 2-Oxoglutarate + Ammonia + NADH + H+ (R00243, EC 1.4.1.2). Catalysed by glutamate dehydrogenase: RVBD_2476c.
* L-Glutamate <=> Ammonia + 2-Oxoglutarate. L-Glutamate + NADP+ + H2O <=> 2-Oxoglutarate + Ammonia + NADPH + H+ (R00248, EC 1.4.1.13). Catalysed by glutamate synthase (NADPH) large chain: RVBD_3859c; glutamate synthase (NADPH) small chain: RVBD_3858c.
* L-Glutamine + 2-Oxoglutarate => L-Glutamate. 2 L-Glutamate + NADP+ <=> L-Glutamine + 2-Oxoglutarate + NADPH + H+ (R00114, EC 1.4.1.13). Catalysed by glutamate synthase (NADPH) large chain: RVBD_3859c; glutamate synthase (NADPH) small chain: RVBD_3858c.
* L-Glutamate => L-Glutamine. ATP + L-Glutamate + Ammonia <=> ADP + Orthophosphate + L-Glutamine (R00253, EC 6.3.1.2). Catalysed by glutamine synthetase: RVBD_1878, RVBD_2220, RVBD_2222c, RVBD_2860c.
* L-Glutamine => Ammonia + L-Glutamate. L-Glutamine + H2O <=> L-Glutamate + Ammonia (R00256, EC 3.5.1.2, 6.3.5.5). Catalysed by carbamoyl-phosphate synthase large subunit: RVBD_1384; carbamoyl-phosphate synthase small subunit: RVBD_1383; phosphoribosylformylglycinamidine synthase subunit PurQ / glutaminase: RVBD_0788.
* L-Glutamine => Carbamoyl phosphate. 2 ATP + L-Glutamine + HCO3- + H2O <=> 2 ADP + Orthophosphate + L-Glutamate + Carbamoyl phosphate (R00575, EC 6.3.5.5). Catalysed by carbamoyl-phosphate synthase large subunit: RVBD_1384; carbamoyl-phosphate synthase small subunit: RVBD_1383.
* L-Glutamine => D-Glucosamine 6-phosphate. L-Glutamine + D-Fructose 6-phosphate <=> L-Glutamate + D-Glucosamine 6-phosphate (R00768, EC 2.6.1.16). Catalysed by glutamine---fructose-6-phosphate transaminase (isomerizing): RVBD_3436c.
* L-Glutamine => 5-Phosphoribosylamine. 5-Phosphoribosylamine + Diphosphate + L-Glutamate <=> L-Glutamine + 5-Phospho-alpha-D-ribose 1-diphosphate + H2O (R01072, EC 2.4.2.14). Catalysed by amidophosphoribosyltransferase: RVBD_0808.
* (S)-1-Pyrroline-5-carboxylate <=> L-Glutamate. (S)-1-Pyrroline-5-carboxylate + NAD+ + 2 H2O <=> L-Glutamate + NADH + H+ (R00707, EC 1.2.1.88). Catalysed by 1-pyrroline-5-carboxylate dehydrogenase: RVBD_1187.
* (S)-1-Pyrroline-5-carboxylate <=> L-Glutamate. (S)-1-Pyrroline-5-carboxylate + NADP+ + 2 H2O <=> L-Glutamate + NADPH + H+ (R00708, EC 1.2.1.88). Catalysed by 1-pyrroline-5-carboxylate dehydrogenase: RVBD_1187.
* L-Alanine <=> Pyruvate. L-Alanine + 2-Oxoglutarate <=> Pyruvate + L-Glutamate (R00258, EC 2.6.1.2). Catalysed by alanine-synthesizing transaminase: RVBD_0337c.
* Pyruvate => L-Alanine. L-Alanine + NAD+ + H2O <=> Pyruvate + Ammonia + NADH + H+ (R00396, EC 1.4.1.1). Catalysed by alanine dehydrogenase: RVBD_2780.
* L-Aspartate => Oxaloacetate. L-Aspartate + H2O + Oxygen <=> Oxaloacetate + Ammonia + Hydrogen peroxide (R00357, EC 1.4.3.16). Catalysed by L-aspartate oxidase: RVBD_1595.
* L-Asparagine => L-Aspartate. L-Asparagine + H2O <=> L-Aspartate + Ammonia (R00485, EC 3.5.1.1). Catalysed by L-asparaginase: RVBD_1538c.
* L-Aspartate <=> L-Asparagine. ATP + L-Aspartate + L-Glutamine + H2O <=> AMP + Diphosphate + L-Asparagine + L-Glutamate (R00578, EC 6.3.5.4). Catalysed by asparagine synthase (glutamine-hydrolysing): RVBD_2201.
* L-Aspartate => N6-(1,2-Dicarboxyethyl)-AMP. GTP + IMP + L-Aspartate <=> GDP + Orthophosphate + N6-(1,2-Dicarboxyethyl)-AMP (R01135, EC 6.3.4.4). Catalysed by adenylosuccinate synthase: RVBD_0357c.
* N6-(1,2-Dicarboxyethyl)-AMP => Fumarate. N6-(1,2-Dicarboxyethyl)-AMP <=> Fumarate + AMP (R01083, EC 4.3.2.2). Catalysed by adenylosuccinate lyase: RVBD_0777.
* L-Aspartate => N-Carbamoyl-L-aspartate. Carbamoyl phosphate + L-Aspartate <=> Orthophosphate + N-Carbamoyl-L-aspartate (R01397, EC 2.1.3.2). Catalysed by aspartate carbamoyltransferase catalytic subunit: RVBD_1380.
* L-Aspartate => N-(L-Arginino)succinate. ATP + L-Citrulline + L-Aspartate <=> AMP + Diphosphate + N-(L-Arginino)succinate (R01954, EC 6.3.4.5). Catalysed by argininosuccinate synthase: RVBD_1658.
* N-(L-Arginino)succinate => Fumarate. N-(L-Arginino)succinate <=> Fumarate + L-Arginine (R01086, EC 4.3.2.1). Catalysed by argininosuccinate lyase: RVBD_1659.

The pathway described above: Alanine, aspartate and glutamate metabolism - Mycobacterium tuberculosis H37Rv
KEGG pathway mtv00250
Class: Metabolism > Amino acid metabolism

[Modules complete in this genome]
* GABA (gamma-Aminobutyrate) shunt (M00027)
